S-adenosylmethioninamine biosynthesis in Domibacillus aminovorans

Class: Amine and polyamine biosynthesis. Proteins placed by automatic annotation (unreviewed entries).

Sub-pathway: S-adenosylmethioninamine from S-adenosyl-L-methionine
Step 1 of 1: adenosylmethionine decarboxylase (EC 4.1.1.50). Genes: speH (AWH49_08230, A0A177LA57)
  S-adenosyl-L-methionine + H(+) = S-adenosyl 3-(methylsulfanyl)propylamine + CO2 [RHEA:15981]
